Organism: Paracoccus alcaliphilus. Proteins placed by automatic annotation (unreviewed entries).

Sub-pathway: sulfite from sulfate
Step 1 of 3: sulfate adenylyltransferase (EC 2.7.7.4). Genes: cysD (SAMN04489859_100945, A0A1H8HEH9)
  sulfate + ATP + H(+) = adenosine 5'-phosphosulfate + diphosphate [RHEA:18133]
Step 1 of 3: sulfate adenylyltransferase (EC 2.7.7.4); adenylyl-sulfate kinase (EC 2.7.1.25). Genes: cysC (SAMN04489859_100946, A0A1H8HE46)
  sulfate + ATP + H(+) = adenosine 5'-phosphosulfate + diphosphate [RHEA:18133]
  adenosine 5'-phosphosulfate + ATP = 3'-phosphoadenylyl sulfate + ADP + H(+) [RHEA:24152]

Pathway: hydrogen sulfide biosynthesis (sulfur metabolism) in Paracoccus alcaliphilus.
